Menaquinone biosynthesis in Neptuniibacter halophilus LMG 25378

Genome GCF_030295765.1 (Gammaproteobacteria); 5 of 12 orthologous groups present.

- MenH, 2-succinyl-6-hydroxy-2,4-cyclohexadiene-1-carboxylate synthase (COG0596; EC 4.2.99.20): QUD59_RS02490 (WP_286239369.1, 305 aa), QUD59_RS04160 (WP_286239794.1, 253 aa), QUD59_RS04185 (WP_286239800.1, 256 aa), QUD59_RS08145 (WP_286240731.1, 265 aa), QUD59_RS10415 (WP_286236902.1, 260 aa), QUD59_RS10600 (WP_286236945.1, 282 aa), QUD59_RS11105 (WP_286237063.1, 316 aa), QUD59_RS14055 (WP_286237742.1, 282 aa), QUD59_RS14285 (WP_286237797.1, 288 aa), QUD59_RS15980 (WP_286238180.1, 292 aa), QUD59_RS17855 (WP_286238628.1, 296 aa), QUD59_RS18270 (WP_286238717.1, 278 aa), QUD59_RS18415 (WP_286241205.1, 315 aa)
- MenE/FadK, O-succinylbenzoic acid-CoA ligase (COG0318; EC 6.2.1.26): QUD59_RS02160 (WP_286239288.1, 557 aa), QUD59_RS05960 (WP_286240203.1, 545 aa), QUD59_RS08165 (WP_286240738.1, 542 aa), QUD59_RS08195 (WP_286240744.1, 561 aa), QUD59_RS08375 (WP_286240786.1, 544 aa), QUD59_RS10365 (WP_286236888.1, 556 aa), QUD59_RS12500 (WP_286237389.1, 1152 aa), QUD59_RS15280 (WP_286241042.1, 549 aa)
- FadM, 1,4-dihydroxy-2-naphthoyl-CoA hydrolase (COG0824; EC 3.1.2.28): QUD59_RS04250 (WP_286239818.1, 143 aa), QUD59_RS05825 (WP_286240169.1, 131 aa), QUD59_RS14245 (WP_286237788.1, 162 aa), QUD59_RS18335 (WP_286238730.1, 136 aa)
- MenA, 1,4-dihydroxy-2-naphthoate polyprenyltransferase (COG1575; EC 2.5.1.74): QUD59_RS12325 (WP_286237346.1, 281 aa)
- MtnN, Futalosine hydrolase (COG0775; EC 3.2.2.26): QUD59_RS17605 (WP_286238576.1, 250 aa)
Not found in this genome: MenF (COG1169), MenD (COG1165), MenC (COG1441), MenB (COG0447), MqnA (COG1427), Add (COG1816), MqnD (COG2107)
